MapMan bin: Nucleotide metabolism > deoxynucleotides > salvage pathway > thymidine kinase (TK1)
Species: Allium sativum
Database: MapMan bin assignment (PLAZA 5.0)
Identifier: 6.3.2.1
Parent bin: Nucleotide metabolism > deoxynucleotides > salvage pathway

Genes assigned to this bin (3):
- Asa6G03357
- Asa4G03736
- Asa0G05078
